D-alanine biosynthesis in Advenella kashmirensis W13003

Class: Amino-acid biosynthesis. Proteins placed by automatic annotation (unreviewed entries).

Sub-pathway: D-alanine from L-alanine
Step 1 of 1: alanine racemase (EC 5.1.1.1). Genes: W822_21510 (V8QK76)
  L-alanine = D-alanine [RHEA:20249]
